Lipoprotein biosynthesis (N-acyl transfer) in Corynebacterium stationis

Class: Protein modification. Proteins placed by automatic annotation (unreviewed entries).

Member: apolipoprotein N-acyltransferase (EC 2.3.1.269). Genes: lnt (AYJ05_05300, A0A177IEL0)
  N-terminal S-1,2-diacyl-sn-glyceryl-L-cysteinyl-[lipoprotein] + a glycerophospholipid = N-acyl-S-1,2-diacyl-sn-glyceryl-L-cysteinyl-[lipoprotein] + a 2-acyl-sn-glycero-3-phospholipid + H(+) [RHEA:48228]
